Starch and sucrose metabolism - Mycolicibacterium rhodesiae
KEGG pathway mrh00500
Organism: Mycolicibacterium rhodesiae (Prokaryotes > Bacteria > Actinomycetota > Mycolicibacterium)
Derived from the reference map by orthology, which does not show that the pathway is active here.
Class: Metabolism > Carbohydrate metabolism

## Glycogen biosynthesis, glucose-1P => glycogen/starch (module M00854, complete in this genome)
1) D-Glucose 1-phosphate => UDP-glucose. UTP + D-Glucose 1-phosphate <=> Diphosphate + UDP-glucose (R00289, EC 2.7.7.9). Catalysed by UTP--glucose-1-phosphate uridylyltransferase: MycrhN_3350.
2) UDP-glucose => Amylose. UDP-glucose + Amylose <=> UDP + Amylose (R00292, EC 2.4.1.11). Catalysed by glycogen synthase: MycrhN_5960.
3) From the substrate of step 1: D-Glucose 1-phosphate => ADP-glucose. ATP + D-Glucose 1-phosphate <=> Diphosphate + ADP-glucose (R00948, EC 2.7.7.27). Catalysed by glucose-1-phosphate adenylyltransferase: MycrhN_3683.
4) ADP-glucose => Amylose. Reaction R02421. No gene is listed for this step.
5) Amylose <=> Starch (R02110, EC 2.4.1.18). Catalysed by 1,4-alpha-glucan branching enzyme: MycrhN_3853; 1,4-alpha-glucan branching enzyme: MycrhN_5959.

## Trehalose biosynthesis, D-glucose-1P => trehalose (module M00565, partly present)
1) D-Glucose 1-phosphate => ADP-glucose. Reaction R00948 (MycrhN_3683), as in step 3 of module M00854.
2) ADP-glucose => Amylose. Reaction R02421. No gene is listed for this step.
3) Amylose => Starch. Reaction R02110 (MycrhN_3853, MycrhN_5959), as in step 5 of module M00854.
4) Starch => Maltodextrin. Starch + n H2O <=> (n+1) Maltodextrin (R11261, EC 3.2.1.68). Catalysed by isoamylase: MycrhN_2443, MycrhN_5243.
5) Maltodextrin <=> 1-alpha-D-[(1->4)-alpha-D-Glucosyl](n-1)-alpha-D-glucopyranoside (R01824, EC 5.4.99.15). Catalysed by (1->4)-alpha-D-glucan 1-alpha-D-glucosylmutase: MycrhN_5244.
6) 1-alpha-D-[(1->4)-alpha-D-Glucosyl](n-1)-alpha-D-glucopyranoside => alpha,alpha-Trehalose. 1-alpha-D-[(1->4)-alpha-D-Glucosyl](n-1)-alpha-D-glucopyranoside + H2O <=> alpha,alpha-Trehalose + Maltodextrin (R11256, EC 3.2.1.141). Catalysed by maltooligosyltrehalose trehalohydrolase: MycrhN_5245.

## Glycogen degradation, glycogen => glucose-6P (module M00855, partly present)
1) Starch => D-Glucose 1-phosphate. Starch + Orthophosphate <=> Amylose + D-Glucose 1-phosphate (R02111, EC 2.4.1.1). Catalysed by glycogen phosphorylase: MycrhN_1055, MycrhN_3855; 4-alpha-glucanotransferase: MycrhN_4785.
2) D-Glucose 1-phosphate <=> D-Glucose 6-phosphate (R08639, EC 5.4.2.2). Catalysed by phosphoglucomutase: MycrhN_6147.

## Further reactions
- D-Glucose => D-Glucose 6-phosphate. ATP + D-Glucose <=> ADP + D-Glucose 6-phosphate (R00299, EC 2.7.1.2). Catalysed by glucokinase: MycrhN_0750.
- alpha,alpha-Trehalose => D-Glucose. alpha,alpha-Trehalose + H2O <=> 2 D-Glucose (R00010, EC 3.2.1.28). Catalysed by alpha,alpha-trehalase: MycrhN_4290.
- D-Glucose 6-phosphate <=> D-Fructose 6-phosphate (R00771, EC 5.3.1.9). Catalysed by glucose-6-phosphate isomerase: MycrhN_3308.
- UDP-glucose + D-Glucose 6-phosphate => alpha,alpha'-Trehalose 6-phosphate. UDP-glucose + alpha-D-Glucose 6-phosphate <=> UDP + alpha,alpha'-Trehalose 6-phosphate (R02737, EC 2.4.1.15). Catalysed by trehalose 6-phosphate synthase: MycrhN_2345.
- alpha,alpha'-Trehalose 6-phosphate => alpha,alpha-Trehalose. alpha,alpha'-Trehalose 6-phosphate + H2O <=> alpha,alpha-Trehalose + Orthophosphate (R02778, EC 3.1.3.12). Catalysed by trehalose 6-phosphate phosphatase: MycrhN_2238.
- alpha,alpha-Trehalose => alpha,alpha'-Trehalose 6-phosphate. alpha,alpha-Trehalose + Protein N(pi)-phospho-L-histidine <=> alpha,alpha'-Trehalose 6-phosphate + Protein histidine (R02780, EC 2.7.1.201). Catalysed by sugar PTS system EIIA component: MycrhN_6165.
- D-Glucose 1-phosphate + ADP-glucose => alpha-Maltose 1-phosphate. ADP-glucose + D-Glucose 1-phosphate <=> ADP + alpha-Maltose 1-phosphate (R11530, EC 2.4.1.342). Catalysed by alpha-maltose-1-phosphate synthase: MycrhN_3682.
- alpha-Maltose 1-phosphate => Amylose. alpha-Maltose 1-phosphate + Amylose(n) <=> Orthophosphate + Amylose(n+2) (R09994, EC 2.4.99.16). Catalysed by starch synthase (maltosyl-transferring): MycrhN_3854.
- Cellobiose => D-Glucose. Cellobiose + H2O <=> 2 D-Glucose (R00306, EC 3.2.1.21). Catalysed by beta-glucosidase: MycrhN_2036.
- Cellulose => Cellodextrin. Cellulose + H2O <=> Cellulose + Cellodextrin (R11307, EC 3.2.1.4). Catalysed by endoglucanase: MycrhN_1285, MycrhN_6104.
- Cellodextrin => Cellobiose + D-Glucose. Cellodextrin + (n-2) H2O <=> (n-2) D-Glucose + Cellobiose (R02887, EC 3.2.1.21). Catalysed by beta-glucosidase: MycrhN_2036.
- Cellodextrin <=> Cellobiose (R11308, EC 3.2.1.4). Catalysed by endoglucanase: MycrhN_1285, MycrhN_6104.
- Starch <=> Dextrin + Maltose (R02112, EC 3.2.1.1, 3.2.1.133). Catalysed by cyclomaltodextrinase / maltogenic alpha-amylase / neopullulanase: MycrhN_4867; maltose alpha-D-glucosyltransferase / alpha-amylase: MycrhN_2438.
- Maltose => D-Glucose. Maltose + H2O <=> 2 D-Glucose (R00028, EC 3.2.1.20). Catalysed by alpha-glucosidase: MycrhN_4115.
- Maltose <=> alpha,alpha-Trehalose (R01557, EC 5.4.99.16). Catalysed by maltose alpha-D-glucosyltransferase / alpha-amylase: MycrhN_2438.
- Maltose => Maltose 6'-phosphate. Protein N(pi)-phospho-L-histidine + Maltose <=> Protein histidine + Maltose 6'-phosphate (R04111, EC 2.7.1.208). Catalysed by sugar PTS system EIIA component: MycrhN_6165.
- Maltose => D-Glucose + Amylose. Amylose + n D-Glucose <=> n Maltose (R05196, EC 2.4.1.25). Catalysed by 4-alpha-glucanotransferase: MycrhN_4785.
- Maltose => alpha-Maltose 1-phosphate. ATP + Maltose <=> ADP + alpha-Maltose 1-phosphate (R09945, EC 2.7.1.175). Catalysed by maltokinase: MycrhN_2439.
- Cyclomaltodextrin => Maltodextrin. Cyclomaltodextrin + H2O <=> Maltodextrin (R03122, EC 3.2.1.54). Catalysed by cyclomaltodextrinase / maltogenic alpha-amylase / neopullulanase: MycrhN_4867.
- Maltodextrin => Maltose. Maltodextrin + H2O <=> Maltose (R11262, EC 3.2.1.1, 3.2.1.133). Catalysed by cyclomaltodextrinase / maltogenic alpha-amylase / neopullulanase: MycrhN_4867; maltose alpha-D-glucosyltransferase / alpha-amylase: MycrhN_2438.
- Sucrose => D-Glucose + D-Fructose. Sucrose + H2O <=> D-Fructose + D-Glucose (R00801, EC 3.2.1.20). Catalysed by alpha-glucosidase: MycrhN_4115.
- D-Fructose => D-Fructose 6-phosphate. ATP + D-Fructose <=> ADP + D-Fructose 6-phosphate (R00760, EC 2.7.1.4). Catalysed by fructokinase: MycrhN_3277.
- beta-D-Glucoside => D-Glucose. beta-D-Glucoside + H2O <=> D-Glucose + ROH (R03527, EC 3.2.1.21). Catalysed by beta-glucosidase: MycrhN_2036.

## Modules complete in this genome
- Glycogen biosynthesis, glucose-1P => glycogen/starch (M00854)
